A KEGG organism pathway
Organism: Papilio machaon (common yellow swallowtail) (Eukaryotes > Animals > Insects > Lepidoptera)
Derived from the reference map by orthology, which does not show that the pathway is active here.

Reaction sequence 1
1. L-Leucine <=> 4-Methyl-2-oxopentanoate. L-Leucine + 2-Oxoglutarate <=> 4-Methyl-2-oxopentanoate + L-Glutamate (R01090, EC 2.6.1.42). Catalysed by branched-chain amino acid aminotransferase: Bcat (106708862).
2. 4-Methyl-2-oxopentanoate + Enzyme N6-(lipoyl)lysine => [Dihydrolipoyllysine-residue (2-methylpropanoyl)transferase] S-(3-methylbutanoyl)dihydrolipoyllysine. 4-Methyl-2-oxopentanoate + Thiamin diphosphate <=> 3-Methyl-1-hydroxybutyl-ThPP + CO2 (R07601, EC 1.2.4.4). Catalysed by 2-oxoisovalerate dehydrogenase E1 component subunit alpha: BckdhA (106714627); 2-oxoisovalerate dehydrogenase E1 component subunit beta: BckdhB (106720197). Then: 3-Methyl-1-hydroxybutyl-ThPP + Enzyme N6-(lipoyl)lysine <=> [Dihydrolipoyllysine-residue (2-methylpropanoyl)transferase] S-(3-methylbutanoyl)dihydrolipoyllysine + Thiamin diphosphate (R07602, EC 1.2.4.4). Catalysed by 2-oxoisovalerate dehydrogenase E1 component subunit alpha: BckdhA; 2-oxoisovalerate dehydrogenase E1 component subunit beta: BckdhB.
3. [Dihydrolipoyllysine-residue (2-methylpropanoyl)transferase] S-(3-methylbutanoyl)dihydrolipoyllysine => 3-Methylbutanoyl-CoA + Enzyme N6-(dihydrolipoyl)lysine. 3-Methylbutanoyl-CoA + Enzyme N6-(dihydrolipoyl)lysine <=> CoA + [Dihydrolipoyllysine-residue (2-methylpropanoyl)transferase] S-(3-methylbutanoyl)dihydrolipoyllysine (R04097, EC 2.3.1.168). Catalysed by 2-oxoisovalerate dehydrogenase E2 component (dihydrolipoyl transacylase): Dbct (106714801).
4. Enzyme N6-(dihydrolipoyl)lysine => Enzyme N6-(lipoyl)lysine. Enzyme N6-(dihydrolipoyl)lysine + NAD+ <=> Enzyme N6-(lipoyl)lysine + NADH + H+ (R07618, EC 1.8.1.4). Catalysed by dihydrolipoyl dehydrogenase: DLDH (106716539).
5. From the product of step 3: 3-Methylbutanoyl-CoA => 3-Methylcrotonyl-CoA. 3-Methylbutanoyl-CoA + FAD <=> 3-Methylcrotonyl-CoA + FADH2 (R04095, EC 1.3.8.4, 1.3.8.7). Catalysed by acyl-CoA dehydrogenase: Mcad (106720042); isovaleryl-CoA dehydrogenase: Ivd (106715994).
6. 3-Methylcrotonyl-CoA => 3-Methylglutaconyl-CoA. ATP + 3-Methylcrotonyl-CoA + HCO3- <=> ADP + Orthophosphate + 3-Methylglutaconyl-CoA (R04138, EC 6.4.1.4). Catalysed by 3-methylcrotonyl-CoA carboxylase alpha subunit: Mccc1 (106712245); 3-methylcrotonyl-CoA carboxylase beta subunit: Mccc2 (106715811).
7. 3-Methylglutaconyl-CoA <=> (S)-3-Hydroxy-3-methylglutaryl-CoA. (S)-3-Hydroxy-3-methylglutaryl-CoA <=> 3-Methylglutaconyl-CoA + H2O (R02085, EC 4.2.1.18). Catalysed by methylglutaconyl-CoA hydratase: 106721384.
8. (S)-3-Hydroxy-3-methylglutaryl-CoA => Acetoacetate. (S)-3-Hydroxy-3-methylglutaryl-CoA <=> Acetyl-CoA + Acetoacetate (R01360, EC 4.1.3.4). Catalysed by hydroxymethylglutaryl-CoA lyase: Hmgc (106709066).

Further reactions
  3-Methyl-2-oxobutanoic acid + Thiamin diphosphate => 2-Methyl-1-hydroxypropyl-ThPP. 3-Methyl-2-oxobutanoic acid + Thiamin diphosphate <=> 2-Methyl-1-hydroxypropyl-ThPP + CO2 (R07599, EC 1.2.4.4). Catalysed by 2-oxoisovalerate dehydrogenase E1 component subunit alpha: BckdhA; 2-oxoisovalerate dehydrogenase E1 component subunit beta: BckdhB.
  2-Methyl-1-hydroxypropyl-ThPP + Enzyme N6-(lipoyl)lysine <=> [Dihydrolipoyllysine-residue (2-methylpropanoyl)transferase] S-(2-methylpropanoyl)dihydrolipoyllysine + Thiamin diphosphate (R07600, EC 1.2.4.4). Catalysed by 2-oxoisovalerate dehydrogenase E1 component subunit alpha: BckdhA; 2-oxoisovalerate dehydrogenase E1 component subunit beta: BckdhB.
  (S)-3-Methyl-2-oxopentanoic acid + Thiamin diphosphate => 2-Methyl-1-hydroxybutyl-ThPP. (S)-3-Methyl-2-oxopentanoic acid + Thiamin diphosphate <=> 2-Methyl-1-hydroxybutyl-ThPP + CO2 (R07603, EC 1.2.4.4). Catalysed by 2-oxoisovalerate dehydrogenase E1 component subunit alpha: BckdhA; 2-oxoisovalerate dehydrogenase E1 component subunit beta: BckdhB.
  Enzyme N6-(lipoyl)lysine + 2-Methyl-1-hydroxybutyl-ThPP => [Dihydrolipoyllysine-residue (2-methylpropanoyl)transferase] S-(2-methylbutanoyl)dihydrolipoyllysine + Thiamin diphosphate. 2-Methyl-1-hydroxybutyl-ThPP + Enzyme N6-(lipoyl)lysine <=> [Dihydrolipoyllysine-residue (2-methylpropanoyl)transferase] S-(2-methylbutanoyl)dihydrolipoyllysine + Thiamin diphosphate (R07604, EC 1.2.4.4). Catalysed by 2-oxoisovalerate dehydrogenase E1 component subunit alpha: BckdhA; 2-oxoisovalerate dehydrogenase E1 component subunit beta: BckdhB.
  [Dihydrolipoyllysine-residue (2-methylpropanoyl)transferase] S-(2-methylbutanoyl)dihydrolipoyllysine => (S)-2-Methylbutanoyl-CoA + Enzyme N6-(dihydrolipoyl)lysine. (S)-2-Methylbutanoyl-CoA + Enzyme N6-(dihydrolipoyl)lysine <=> CoA + [Dihydrolipoyllysine-residue (2-methylpropanoyl)transferase] S-(2-methylbutanoyl)dihydrolipoyllysine (R03174, EC 2.3.1.168). Catalysed by 2-oxoisovalerate dehydrogenase E2 component (dihydrolipoyl transacylase): Dbct.
  (S)-2-Methylbutanoyl-CoA => 2-Methylbut-2-enoyl-CoA. (S)-2-Methylbutanoyl-CoA + Acceptor <=> 2-Methylbut-2-enoyl-CoA + Reduced acceptor (R03172, EC 1.3.8.1, 1.3.8.5, 1.3.8.7). Catalysed by butyryl-CoA dehydrogenase: Arc42 (106711086); acyl-CoA dehydrogenase: Mcad; short-chain 2-methylacyl-CoA dehydrogenase: Acade (106716140).
  2-Methylbut-2-enoyl-CoA => (2S,3S)-3-Hydroxy-2-methylbutanoyl-CoA. (2S,3S)-3-Hydroxy-2-methylbutanoyl-CoA <=> 2-Methylbut-2-enoyl-CoA + H2O (R04204, EC 4.2.1.17). Catalysed by enoyl-CoA hydratase: Echs1 (106718227); enoyl-CoA hydratase / long-chain 3-hydroxyacyl-CoA dehydrogenase: Mtpalpha (106719824).
  (2S,3S)-3-Hydroxy-2-methylbutanoyl-CoA <=> 2-Methylacetoacetyl-CoA. (2S,3S)-3-Hydroxy-2-methylbutanoyl-CoA + NAD+ <=> 2-Methylacetoacetyl-CoA + NADH + H+ (R04203, EC 1.1.1.178, 1.1.1.35). Catalysed by 3-hydroxyacyl-CoA dehydrogenase: 106713161, 3HCD (106713163); 3-hydroxyacyl-CoA dehydrogenase / 3-hydroxy-2-methylbutyryl-CoA dehydrogenase: 106719897, 106721132.
  2-Methylacetoacetyl-CoA => Propanoyl-CoA + Acetyl-CoA. Propanoyl-CoA + Acetyl-CoA <=> CoA + 2-Methylacetoacetyl-CoA (R00927, EC 2.3.1.16). Catalysed by acetyl-CoA acyltransferase 2: 106716645, 106716779, yip2 (106716780); acetyl-CoA acyltransferase: Mtpbeta (106717388).
  Acetyl-CoA <=> Acetoacetyl-CoA. 2 Acetyl-CoA <=> CoA + Acetoacetyl-CoA (R00238, EC 2.3.1.16, 2.3.1.9). Catalysed by acetyl-CoA C-acetyltransferase: Acat1 (106711419); acetyl-CoA acyltransferase 2: 106716645, 106716779, yip2; acetyl-CoA acyltransferase: Mtpbeta.
  Acetyl-CoA + Acetoacetyl-CoA => (S)-3-Hydroxy-3-methylglutaryl-CoA. (S)-3-Hydroxy-3-methylglutaryl-CoA + CoA <=> Acetyl-CoA + H2O + Acetoacetyl-CoA (R01978, EC 2.3.3.10). Catalysed by hydroxymethylglutaryl-CoA synthase: Hmg-s (106715763).
  [Dihydrolipoyllysine-residue (2-methylpropanoyl)transferase] S-(2-methylpropanoyl)dihydrolipoyllysine => 2-Methylpropanoyl-CoA + Enzyme N6-(dihydrolipoyl)lysine. 2-Methylpropanoyl-CoA + Enzyme N6-(dihydrolipoyl)lysine <=> CoA + [Dihydrolipoyllysine-residue (2-methylpropanoyl)transferase] S-(2-methylpropanoyl)dihydrolipoyllysine (R02662, EC 2.3.1.168). Catalysed by 2-oxoisovalerate dehydrogenase E2 component (dihydrolipoyl transacylase): Dbct.
  2-Methylpropanoyl-CoA => 2-Methylprop-2-enoyl-CoA. 2-Methylpropanoyl-CoA + Acceptor <=> 2-Methylprop-2-enoyl-CoA + Reduced acceptor (R02661, EC 1.3.8.1, 1.3.8.5, 1.3.8.7). Catalysed by butyryl-CoA dehydrogenase: Arc42; acyl-CoA dehydrogenase: Mcad; short-chain 2-methylacyl-CoA dehydrogenase: Acade.
  2-Methylprop-2-enoyl-CoA => (S)-3-Hydroxyisobutyryl-CoA. 2-Methylprop-2-enoyl-CoA + H2O <=> (S)-3-Hydroxyisobutyryl-CoA (R04224, EC 4.2.1.17). Catalysed by enoyl-CoA hydratase: Echs1; enoyl-CoA hydratase / long-chain 3-hydroxyacyl-CoA dehydrogenase: Mtpalpha.
  (S)-3-Hydroxyisobutyryl-CoA => (S)-3-Hydroxyisobutyrate. (S)-3-Hydroxyisobutyryl-CoA + H2O <=> CoA + (S)-3-Hydroxyisobutyrate (R05064, EC 3.1.2.4). Catalysed by 3-hydroxyisobutyryl-CoA hydrolase: Hibch (106714316).
  (S)-3-Hydroxyisobutyrate <=> (S)-Methylmalonate semialdehyde. (S)-3-Hydroxyisobutyrate + NAD+ <=> (S)-Methylmalonate semialdehyde + NADH + H+ (R05066, EC 1.1.1.31). Catalysed by 3-hydroxyisobutyrate/3-hydroxypropionate dehydrogenase: hibadh (106707996).
  (S)-Methylmalonate semialdehyde => Methylmalonate. (S)-Methylmalonate semialdehyde + NAD+ + H2O <=> Methylmalonate + NADH + H+ (R03869, EC 1.2.1.3). Catalysed by aldehyde dehydrogenase (NAD+): Aldh (106709978), 106711148, 106714978, 106714979, 106716797, 106720571, 106720572, 106720748, 106720750; aldehyde dehydrogenase family 7 member A1: 106720155, Aldh7A1 (106720340).
  Methylmalonate => (R)-Methylmalonyl-CoA. Methylmalonate + CoA + ATP <=> (R)-Methylmalonyl-CoA + AMP + Diphosphate (R03383, EC 6.2.1.-). Catalysed by malonyl-CoA/methylmalonyl-CoA synthetase: 106718666.
  3-Methylcrotonyl-CoA <=> 3-Hydroxyisovaleryl-CoA. 3-Hydroxyisovaleryl-CoA <=> 3-Methylcrotonyl-CoA + H2O (R04137, EC 4.2.1.17). Catalysed by enoyl-CoA hydratase: Echs1; enoyl-CoA hydratase / long-chain 3-hydroxyacyl-CoA dehydrogenase: Mtpalpha.
  Acetoacetate <=> Acetoacetyl-CoA. Succinyl-CoA + Acetoacetate <=> Succinate + Acetoacetyl-CoA (R00410, EC 2.8.3.5). Catalysed by 3-oxoacid CoA-transferase: SCOT (106714796).
  L-Valine <=> 3-Methyl-2-oxobutanoic acid. L-Valine + 2-Oxoglutarate <=> 3-Methyl-2-oxobutanoic acid + L-Glutamate (R01214, EC 2.6.1.42). Catalysed by branched-chain amino acid aminotransferase: Bcat.
  (R)-3-Amino-2-methylpropanoate <=> 2-Methyl-3-oxopropanoate. (R)-3-Amino-2-methylpropanoate + Pyruvate <=> 2-Methyl-3-oxopropanoate + L-Alanine (R02050, EC 2.6.1.40). Catalysed by alanine-glyoxylate transaminase / (R)-3-amino-2-methylpropionate-pyruvate transaminase: 106716088, 106716108.
  2-Methyl-3-oxopropanoate => Propanoyl-CoA. 2-Methyl-3-oxopropanoate + CoA + NAD+ <=> Propanoyl-CoA + CO2 + NADH + H+ (R00922, EC 1.2.1.27). Catalysed by malonate-semialdehyde dehydrogenase (acetylating) / methylmalonate-semialdehyde dehydrogenase: 106710889.
  L-Isoleucine <=> (S)-3-Methyl-2-oxopentanoic acid. L-Isoleucine + 2-Oxoglutarate <=> (S)-3-Methyl-2-oxopentanoic acid + L-Glutamate (R02199, EC 2.6.1.42). Catalysed by branched-chain amino acid aminotransferase: Bcat.
  L-3-Aminoisobutanoate <=> (S)-Methylmalonate semialdehyde. L-3-Aminoisobutanoate + 2-Oxoglutarate <=> (S)-Methylmalonate semialdehyde + L-Glutamate (R04188, EC 2.6.1.22). Catalysed by 4-aminobutyrate aminotransferase / (S)-3-amino-2-methylpropionate transaminase: Gabat (106710738).

This pathway is Valine, leucine and isoleucine degradation - Papilio machaon (common yellow swallowtail).
KEGG pathway pmac00280
Class: Metabolism > Amino acid metabolism

Modules complete in this genome
  Leucine degradation, leucine => acetoacetate + acetyl-CoA (M00036)
